CDP-diacylglycerol biosynthesis in Paenirhodobacter populi

Class: Phospholipid metabolism. Proteins placed by automatic annotation (unreviewed entries).

Sub-pathway: CDP-diacylglycerol from sn-glycerol 3-phosphate
Step 3 of 3: phosphatidate cytidylyltransferase (EC 2.7.7.41). Genes: D2T33_02400 (A0A443J399)
  a 1,2-diacyl-sn-glycero-3-phosphate + CTP + H(+) = a CDP-1,2-diacyl-sn-glycerol + diphosphate [RHEA:16229]
